Folate biosynthesis in Aeromonas bestiarum
Subsystem of Aeromonas_bestiarum_S11_bc11__testmultiplegenomes_RAST_fbamodel_SEED_model (TheMEMOLab/SalmonMicrobialGenomeAtlas_SMGA), a genome-scale metabolic model of Aeromonas bestiarum. It holds 12 reactions and 13 genes.
The model file names no subsystems; reactions are grouped by the subsystem or pathway that their identifiers have in BiGG, VMH, KEGG or MetaCyc, so a group may be only a fragment of its pathway.

1. chorismate:L-glutamine aminotransferase, EC 2.6.1.85
   L-Glutamine + Chorismate <=> L-Glutamate + ADC  (cytosol_0)
   Genes: Aeromonas_bestiarum_S11_bc11__testmultiplegenomes.RAST.CDS.1518 or Aeromonas_bestiarum_S11_bc11__testmultiplegenomes.RAST.CDS.2728

2. 7,8-dihydropteroate:L-glutamate ligase (ADP-forming), EC 6.3.2.12, 6.3.2.17
   ATP + L-Glutamate + Dihydropteroate => ADP + Phosphate + H+ + Dihydrofolate  (cytosol_0)
   Genes: Aeromonas_bestiarum_S11_bc11__testmultiplegenomes.RAST.CDS.2067 and Aeromonas_bestiarum_S11_bc11__testmultiplegenomes.RAST.CDS.2067

3. 4-amino-4-deoxychorismate pyruvate-lyase, EC 4.1.3.38
   ADC => Pyruvate + H+ + ABEE  (cytosol_0)
   Genes: Aeromonas_bestiarum_S11_bc11__testmultiplegenomes.RAST.CDS.2534

4. 2 amino 4 hydroxy 6 hydroxymethyl 7 8 dihydropteridine diphosphate 4 aminobenzoate 2 amino 4 hydroxydihydropteridine 6 methenyltransferase, EC 2.5.1.15
   ABEE + 2-Amino-4-hydroxy-6-hydroxymethyl-7-8-dihydropteridinediphosphate => PPi + H+ + Dihydropteroate  (cytosol_0)
   Genes: Aeromonas_bestiarum_S11_bc11__testmultiplegenomes.RAST.CDS.1400 or (Aeromonas_bestiarum_S11_bc11__testmultiplegenomes.RAST.CDS.4070 or Aeromonas_bestiarum_S11_bc11__testmultiplegenomes.RAST.CDS.887 or Aeromonas_bestiarum_S11_bc11__testmultiplegenomes.RAST.CDS.634)

5. 2 amino 4 hydroxy 6 hydroxymethyl 7 8 dihydropteridine 4 aminobenzoate 2 amino 4 hydroxydihydropteridine 6 methenyltransferase, EC 2.5.1.15
   ABEE + 6-hydroxymethyl dihydropterin <=> H2O + Dihydropteroate  (cytosol_0)
   Genes: Aeromonas_bestiarum_S11_bc11__testmultiplegenomes.RAST.CDS.1400 or (Aeromonas_bestiarum_S11_bc11__testmultiplegenomes.RAST.CDS.4070 or Aeromonas_bestiarum_S11_bc11__testmultiplegenomes.RAST.CDS.887 or Aeromonas_bestiarum_S11_bc11__testmultiplegenomes.RAST.CDS.634)

6. GTP 8 9 hydrolase, EC 3.5.4.16
   H2O + GTP => Formamidopyrimidine nucleoside triphosphate  (cytosol_0)
   Genes: Aeromonas_bestiarum_S11_bc11__testmultiplegenomes.RAST.CDS.3223

7. formamidopyrimidine nucleoside triphosphate amidohydrolase, EC 3.5.4.16
   H2O + Formamidopyrimidine nucleoside triphosphate <=> Formate + H+ + 2,5-Diaminopyrimidine nucleoside triphosphate  (cytosol_0)
   Genes: Aeromonas_bestiarum_S11_bc11__testmultiplegenomes.RAST.CDS.3223

8. 2 5 Diaminopyrimidine nucleoside triphosphate mutase, EC 3.5.4.16
   2,5-Diaminopyrimidine nucleoside triphosphate <=> 2,5-Diamino-6-(5'-triphosphoryl-3',4'-trihydroxy-2'-oxopentyl)- amino-4-oxopyrimidine  (cytosol_0)
   Genes: Aeromonas_bestiarum_S11_bc11__testmultiplegenomes.RAST.CDS.3223

9. 2 Amino 4 hydroxy 6 erythro 1 2 3 trihydroxypropyl dihydropteridine triphosphate hydrolase, EC 3.5.4.16
   2,5-Diamino-6-(5'-triphosphoryl-3',4'-trihydroxy-2'-oxopentyl)- amino-4-oxopyrimidine => H2O + 7,8-Dihydroneopterin 3'-triphosphate  (cytosol_0)
   Genes: Aeromonas_bestiarum_S11_bc11__testmultiplegenomes.RAST.CDS.1902 or Aeromonas_bestiarum_S11_bc11__testmultiplegenomes.RAST.CDS.3223

10. 2 Amino 4 hydroxy 6 erythro 1 2 3 trihydroxypropyl dihydropteridine triphosphate phosphohydrolase alkaline optimum, EC 3.1.3.1
   3 H2O + 7,8-Dihydroneopterin 3'-triphosphate => 3 Phosphate + 3 H+ + Dihydroneopterin  (cytosol_0)
   Genes: Aeromonas_bestiarum_S11_bc11__testmultiplegenomes.RAST.CDS.1935 or Aeromonas_bestiarum_S11_bc11__testmultiplegenomes.RAST.CDS.1936

11. 2 amino 4 hydroxy 6 D erythro 1 2 3 trihydroxypropyl 7 8 dihydropteridine glycolaldehyde lyase, EC 4.1.2.25
   Dihydroneopterin <=> Glycolaldehyde + 6-hydroxymethyl dihydropterin  (cytosol_0)
   Genes: Aeromonas_bestiarum_S11_bc11__testmultiplegenomes.RAST.CDS.888

12. ATP 2 amino 4 hydroxy 6 hydroxymethyl 7 8 dihydropteridine 6 pyrophosphotransferase, EC 2.7.6.3
   ATP + 6-hydroxymethyl dihydropterin => AMP + H+ + 2-Amino-4-hydroxy-6-hydroxymethyl-7-8-dihydropteridinediphosphate  (cytosol_0)
   Genes: Aeromonas_bestiarum_S11_bc11__testmultiplegenomes.RAST.CDS.634 or Aeromonas_bestiarum_S11_bc11__testmultiplegenomes.RAST.CDS.887 or Aeromonas_bestiarum_S11_bc11__testmultiplegenomes.RAST.CDS.4070

Genes: Aeromonas_bestiarum_S11_bc11__testmultiplegenomes.RAST.CDS.1400, Aeromonas_bestiarum_S11_bc11__testmultiplegenomes.RAST.CDS.4070, Aeromonas_bestiarum_S11_bc11__testmultiplegenomes.RAST.CDS.887, Aeromonas_bestiarum_S11_bc11__testmultiplegenomes.RAST.CDS.634, Aeromonas_bestiarum_S11_bc11__testmultiplegenomes.RAST.CDS.888, Aeromonas_bestiarum_S11_bc11__testmultiplegenomes.RAST.CDS.1902, Aeromonas_bestiarum_S11_bc11__testmultiplegenomes.RAST.CDS.3223, Aeromonas_bestiarum_S11_bc11__testmultiplegenomes.RAST.CDS.1935, Aeromonas_bestiarum_S11_bc11__testmultiplegenomes.RAST.CDS.1936, Aeromonas_bestiarum_S11_bc11__testmultiplegenomes.RAST.CDS.2534, Aeromonas_bestiarum_S11_bc11__testmultiplegenomes.RAST.CDS.1518, Aeromonas_bestiarum_S11_bc11__testmultiplegenomes.RAST.CDS.2728, Aeromonas_bestiarum_S11_bc11__testmultiplegenomes.RAST.CDS.2067